Protein translocation > nucleus > nucleocytoplasmic transport > cargo receptor activities
Solanum lycopersicum, MapMan bin assignment (PLAZA 5.0)

Identifier: 23.5.1.2
Parent bin: Protein translocation > nucleus > nucleocytoplasmic transport
Child terms with annotated genes: Protein translocation > nucleus > nucleocytoplasmic transport > cargo receptor activities > import karyopherin (IMPA) (5); Protein translocation > nucleus > nucleocytoplasmic transport > cargo receptor activities > export karyopherin (XPO2) (1); Protein translocation > nucleus > nucleocytoplasmic transport > cargo receptor activities > export karyopherin (XPO3/XPOT) (1); Protein translocation > nucleus > nucleocytoplasmic transport > cargo receptor activities > transport karyopherin (XPO4) (1); Protein translocation > nucleus > nucleocytoplasmic transport > cargo receptor activities > transport karyopherin (XPO5) (1); Protein translocation > nucleus > nucleocytoplasmic transport > cargo receptor activities > export karyopherin (XPO7) (1); Protein translocation > nucleus > nucleocytoplasmic transport > cargo receptor activities > transport karyopherin (TNPO3) (2); Protein translocation > nucleus > nucleocytoplasmic transport > cargo receptor activities > transport karyopherin (PLANTKAP) (1); Protein translocation > nucleus > nucleocytoplasmic transport > cargo receptor activities > import karyopherin (IMB1) (3); Protein translocation > nucleus > nucleocytoplasmic transport > cargo receptor activities > import karyopherin (IMB2) (1); Protein translocation > nucleus > nucleocytoplasmic transport > cargo receptor activities > import karyopherin (IMB3) (2); Protein translocation > nucleus > nucleocytoplasmic transport > cargo receptor activities > import karyopherin (IMB4) (1); Protein translocation > nucleus > nucleocytoplasmic transport > cargo receptor activities > import karyopherin (IMB5) (1); Protein translocation > nucleus > nucleocytoplasmic transport > cargo receptor activities > import karyopherin (KA120) (1); Protein translocation > nucleus > nucleocytoplasmic transport > cargo receptor activities > import karyopherin (SAD2/EMA1) (1); Protein translocation > nucleus > nucleocytoplasmic transport > cargo receptor activities > export karyopherin (XPO1) (1)

Protein translocation > nucleus > nucleocytoplasmic transport > cargo receptor activities > import karyopherin (IMPA) (5):
LOC101253727, Kap-alpha1, LOC101251047, LOC101257502, LOC101261940

Protein translocation > nucleus > nucleocytoplasmic transport > cargo receptor activities > export karyopherin (XPO2) (1):
LOC101255034

Protein translocation > nucleus > nucleocytoplasmic transport > cargo receptor activities > export karyopherin (XPO3/XPOT) (1):
- Solyc03g122370.4

Protein translocation > nucleus > nucleocytoplasmic transport > cargo receptor activities > transport karyopherin (XPO4) (1):
- Solyc12g027580.3

Protein translocation > nucleus > nucleocytoplasmic transport > cargo receptor activities > transport karyopherin (XPO5) (1):
- LOC101250741 (protein HASTY 1)

Protein translocation > nucleus > nucleocytoplasmic transport > cargo receptor activities > export karyopherin (XPO7) (1):
- LOC101262148 (uncharacterized LOC101262148)

Protein translocation > nucleus > nucleocytoplasmic transport > cargo receptor activities > transport karyopherin (TNPO3) (2):
LOC101246063 Solyc02g094610.1

Protein translocation > nucleus > nucleocytoplasmic transport > cargo receptor activities > transport karyopherin (PLANTKAP) (1):
- LOC101250250 (importin beta-like SAD2 homolog)

Protein translocation > nucleus > nucleocytoplasmic transport > cargo receptor activities > import karyopherin (IMB1) (3):
LOC101263498, Solyc09g005010.4, Solyc06g052030.3

Protein translocation > nucleus > nucleocytoplasmic transport > cargo receptor activities > import karyopherin (IMB2) (1):
- LOC101246483 (transportin-1)

Protein translocation > nucleus > nucleocytoplasmic transport > cargo receptor activities > import karyopherin (IMB3) (2):
LOC101262450, Solyc08g074460.3

Protein translocation > nucleus > nucleocytoplasmic transport > cargo receptor activities > import karyopherin (IMB4) (1):
- LOC101252925 (uncharacterized LOC101252925)

Protein translocation > nucleus > nucleocytoplasmic transport > cargo receptor activities > import karyopherin (IMB5) (1):
- LOC101246715 (uncharacterized LOC101246715)

Protein translocation > nucleus > nucleocytoplasmic transport > cargo receptor activities > import karyopherin (KA120) (1):
Solyc09g005130.4

Protein translocation > nucleus > nucleocytoplasmic transport > cargo receptor activities > import karyopherin (SAD2/EMA1) (1):
LOC101260377

Protein translocation > nucleus > nucleocytoplasmic transport > cargo receptor activities > export karyopherin (XPO1) (1):
- Xpo1 (exportin 1)
